Pathway: Thiamine metabolism - Nitratiruptor sp. SB155-2
KEGG pathway nis00730
Organism: Nitratiruptor sp. SB155-2 (Prokaryotes > Bacteria > Campylobacterota > Nitratiruptor)
Projected from a reference pathway through KEGG orthologs, so not all of it need apply to this organism.
Class: Metabolism > Metabolism of cofactors and vitamins

[Thiamine biosynthesis, archaea, AIR (+ NAD+) => TMP/TPP (module M00896, partly present)]
Step 1: Glycine + NAD+ => ADP-5-ethyl-4-methylthiazole-2-carboxylate. Reaction R12026. No gene is listed for this step.
Step 2: ADP-5-ethyl-4-methylthiazole-2-carboxylate => 2-(2-Carboxy-4-methylthiazol-5-yl)ethyl phosphate. Reaction R10711. No gene is listed for this step.
Step 3: New starting compound: Aminoimidazole ribotide => 4-Amino-2-methyl-5-(phosphooxymethyl)pyrimidine. Aminoimidazole ribotide + S-Adenosyl-L-methionine <=> 4-Amino-2-methyl-5-(phosphooxymethyl)pyrimidine + 5'-Deoxyadenosine + L-Methionine + Formate + CO (R03472, EC 4.1.99.17). Catalysed by phosphomethylpyrimidine synthase: thiC (NIS_0596).
Step 4: 4-Amino-2-methyl-5-(phosphooxymethyl)pyrimidine => 4-Amino-5-hydroxymethyl-2-methylpyrimidine diphosphate. Reaction R04509. No gene is listed for this step.
Step 5: 4-Amino-5-hydroxymethyl-2-methylpyrimidine diphosphate + 2-(2-Carboxy-4-methylthiazol-5-yl)ethyl phosphate => Thiamin monophosphate. 4-Amino-5-hydroxymethyl-2-methylpyrimidine diphosphate + 2-(2-Carboxy-4-methylthiazol-5-yl)ethyl phosphate <=> Thiamin monophosphate + Diphosphate + CO2 (R10712, EC 2.5.1.3). Catalysed by thiamine-phosphate pyrophosphorylase: NIS_0854, NIS_1197.
Step 6: Thiamin monophosphate => Thiamin diphosphate. ATP + Thiamin monophosphate <=> ADP + Thiamin diphosphate (R00617, EC 2.7.4.16). Catalysed by thiamine-monophosphate kinase: NIS_0691.

[Further reactions]
  1-Deoxy-D-xylulose 5-phosphate + Iminoglycine + Thiocarboxy-[sulfur-carrier protein] => 2-[(2R,5Z)-2-Carboxy-4-methylthiazol-5(2H)-ylidene]ethyl phosphate. 1-Deoxy-D-xylulose 5-phosphate + Iminoglycine + Thiocarboxy-[sulfur-carrier protein] <=> 2-[(2R,5Z)-2-Carboxy-4-methylthiazol-5(2H)-ylidene]ethyl phosphate + Sulfur-carrier protein + 2 H2O (R10247, EC 2.8.1.10). Catalysed by thiazole synthase: thiG (NIS_0174).
  Thiamin monophosphate => Thiamine. Thiamin monophosphate + H2O <=> Thiamine + Orthophosphate (R02135, EC 3.1.3.100). Catalysed by ribosome biogenesis GTPase / thiamine phosphate phosphatase: NIS_0125.
  4-Amino-5-hydroxymethyl-2-methylpyrimidine diphosphate + 4-Methyl-5-(2-phosphooxyethyl)thiazole => Thiamin monophosphate. 4-Amino-5-hydroxymethyl-2-methylpyrimidine diphosphate + 4-Methyl-5-(2-phosphooxyethyl)thiazole <=> Diphosphate + Thiamin monophosphate (R03223, EC 2.5.1.3). Catalysed by thiamine-phosphate pyrophosphorylase: NIS_0854, NIS_1197.
  Thiamin diphosphate => Thiamin monophosphate. Thiamin diphosphate + H2O <=> Thiamin monophosphate + Orthophosphate (R00615, EC 3.6.1.-). Catalysed by ribosome biogenesis GTPase / thiamine phosphate phosphatase: NIS_0125.
  Thiamin diphosphate => Thiamin triphosphate. Thiamin diphosphate + ADP <=> Thiamin triphosphate + AMP (R11319, EC 2.7.4.3). Catalysed by adenylate kinase: NIS_0769.
  D-Glyceraldehyde 3-phosphate + Pyruvate => 1-Deoxy-D-xylulose 5-phosphate. Pyruvate + D-Glyceraldehyde 3-phosphate <=> 1-Deoxy-D-xylulose 5-phosphate + CO2 (R05636, EC 2.2.1.7). Catalysed by 1-deoxy-D-xylulose-5-phosphate synthase: dxs (NIS_0391).

[Compounds on the reference map, across all species]
NAD+; Pyridoxal phosphate; Pyruvate; Glycine; Thiamin diphosphate; L-Tyrosine; L-Cysteine; D-Glyceraldehyde 3-phosphate; Thiamine; Thiamin monophosphate; 4-Amino-5-hydroxymethyl-2-methylpyrimidine; Thiamine acetic acid; Thiamin triphosphate; Aminoimidazole ribotide; 5-(2-Hydroxyethyl)-4-methylthiazole; 4-Methyl-5-(2-phosphooxyethyl)thiazole; 4-Amino-2-methyl-5-(phosphooxymethyl)pyrimidine; 4-Amino-5-hydroxymethyl-2-methylpyrimidine diphosphate; Thiamine aldehyde; 1-Deoxy-D-xylulose 5-phosphate; Iminoglycine; Sulfur-carrier protein; [Enzyme]-cysteine; [Enzyme]-S-sulfanylcysteine; Adenylyl-[sulfur-carrier protein]; Thiocarboxy-[sulfur-carrier protein]; N-Formyl-4-amino-5-aminomethyl-2-methylpyrimidine; 2-[(2R,5Z)-2-Carboxy-4-methylthiazol-5(2H)-ylidene]ethyl phosphate; 2-(2-Carboxy-4-methylthiazol-5-yl)ethyl phosphate; 4-Amino-5-aminomethyl-2-methylpyrimidine; ADP-5-ethyl-4-methylthiazole-2-carboxylate

[Related pathways]
  Glycolysis / Gluconeogenesis; Purine metabolism; Glycine, serine and threonine metabolism; Cysteine and methionine metabolism; Phenylalanine, tyrosine and tryptophan biosynthesis; Vitamin B6 metabolism
